Purine nucleoside salvage in Saccharothrix australiensis

Class: Purine metabolism. Proteins placed by automatic annotation (unreviewed entries).

Member: purine-nucleoside phosphorylase (EC 2.4.2.1). Genes: C8E97_6279 (A0A495W8T0)
  a purine 2'-deoxy-D-ribonucleoside + phosphate = a purine nucleobase + 2-deoxy-alpha-D-ribose 1-phosphate [RHEA:36431]
